L-arginine biosynthesis in Pseudomonas saudiphocaensis

Class: Amino-acid biosynthesis. Proteins placed by automatic annotation (unreviewed entries).

Sub-pathway: N(2)-acetyl-L-ornithine from L-glutamate
Step 1 of 4: amino-acid N-acetyltransferase (EC 2.3.1.1). Genes: argA (BN1079_02258, A0A078LR44)
  L-glutamate + acetyl-CoA = N-acetyl-L-glutamate + CoA + H(+) [RHEA:24292]
Step 1 of 4: amino-acid N-acetyltransferase (EC 2.3.1.1); glutamate N-acetyltransferase (EC 2.3.1.35). Genes: argJ (BN1079_00031, A0A078LNR6)
  L-glutamate + acetyl-CoA = N-acetyl-L-glutamate + CoA + H(+) [RHEA:24292]
  N(2)-acetyl-L-ornithine + L-glutamate = N-acetyl-L-glutamate + L-ornithine [RHEA:15349]
Step 2 of 4: acetylglutamate kinase (EC 2.7.2.8). Genes: argB (BN1079_02791, A0A078M071)
  N-acetyl-L-glutamate + ATP = N-acetyl-L-glutamyl 5-phosphate + ADP [RHEA:14629]
Step 3 of 4: N-acetyl-gamma-glutamyl-phosphate reductase (EC 1.2.1.38). Genes: argC (BN1079_02971, A0A078LWK4)
  N-acetyl-L-glutamate 5-semialdehyde + phosphate + NADP(+) = N-acetyl-L-glutamyl 5-phosphate + NADPH + H(+) [RHEA:21588]
Step 4 of 4: acetylornithine transaminase (EC 2.6.1.11). Genes: argD (BN1079_00327, A0A078LRQ3)
  N(2)-acetyl-L-ornithine + 2-oxoglutarate = N-acetyl-L-glutamate 5-semialdehyde + L-glutamate [RHEA:18049]

Sub-pathway: carbamoyl phosphate from bicarbonate
Step 1 of 1: carbamoyl-phosphate synthase (glutamine-hydrolyzing) (EC 6.3.5.5). Genes: carA (BN1079_03429, A0A078LUF1)
  hydrogencarbonate + L-glutamine + 2 ATP + H2O = carbamoyl phosphate + L-glutamate + 2 ADP + phosphate + 2 H(+) [RHEA:18633]
  L-glutamine + H2O = L-glutamate + NH4(+) [RHEA:15889]
Step 1 of 1: carbamoyl-phosphate synthase (glutamine-hydrolyzing) (EC 6.3.5.5); carbamoyl-phosphate synthase (ammonia) (EC 6.3.4.16). Genes: carB (BN1079_03430, A0A078LY10)
  hydrogencarbonate + L-glutamine + 2 ATP + H2O = carbamoyl phosphate + L-glutamate + 2 ADP + phosphate + 2 H(+) [RHEA:18633]
  hydrogencarbonate + NH4(+) + 2 ATP = carbamoyl phosphate + 2 ADP + phosphate + 2 H(+) [RHEA:18029]

Sub-pathway: L-arginine from L-ornithine and carbamoyl phosphate
Step 2 of 3: argininosuccinate synthase (EC 6.3.4.5). Genes: argG (BN1079_03320, A0A078LXJ0)
  L-citrulline + L-aspartate + ATP = 2-(N(omega)-L-arginino)succinate + AMP + diphosphate + H(+) [RHEA:10932]
Step 3 of 3: argininosuccinate lyase (EC 4.3.2.1). Genes: argH (BN1079_02851, A0A078M0B6)
  2-(N(omega)-L-arginino)succinate = fumarate + L-arginine [RHEA:24020]
